Malonyl-CoA biosynthesis in Staphylococcus saccharolyticus

Class: Lipid metabolism. Proteins placed by automatic annotation (unreviewed entries).

Sub-pathway: malonyl-CoA from acetyl-CoA
Step 1 of 1: biotin carboxylase (EC 6.3.4.14). Genes: cfiB_1 (NCTC11807_01506, A0A380H719)
  N(6)-biotinyl-L-lysyl-[protein] + hydrogencarbonate + ATP = N(6)-carboxybiotinyl-L-lysyl-[protein] + ADP + phosphate + H(+) [RHEA:13501]
Step 1 of 1: acetyl-CoA carboxytransferase (EC 2.1.3.15). Genes: accA (NCTC11807_01332, A0A380H357), accD (NCTC11807_01331, A0A380H522)
  N(6)-carboxybiotinyl-L-lysyl-[protein] + acetyl-CoA = N(6)-biotinyl-L-lysyl-[protein] + malonyl-CoA [RHEA:54728]
